# Nucleotide excision repair - Streptomyces lunaelactis
KEGG pathway slk03420
Organism: Streptomyces lunaelactis (Prokaryotes > Bacteria > Actinomycetota > Streptomyces)
Genes are placed on KEGG's reference pathway by orthology. The organism may not use every step.
Class: Genetic Information Processing > Replication and repair

[Genes]
mfd (SLUN_16040): transcription-repair coupling factor [K03723; EC 5.6.2.4]
SLUN_09395: excinuclease ABC subunit A [K03701]
SLUN_09470: excinuclease ABC subunit B [K03702]
SLUN_09375: excinuclease ABC subunit C [K03703]
SLUN_01085: hypothetical protein [K03657; EC 5.6.2.4]
pcrA (SLUN_24385): DNA helicase PcrA [K03657; EC 5.6.2.4]
SLUN_26275: ATP-dependent DNA helicase [K03657; EC 5.6.2.4]
SLUN_26295: ATP-dependent DNA helicase [K03657; EC 5.6.2.4]
SLUN_09660: DNA polymerase I [K02335; EC 2.7.7.7]
SLUN_02965: DNA ligase (NAD(+)) LigA [K01972; EC 6.5.1.2]
SLUN_27825: DNA ligase (NAD(+)) LigA [K01972; EC 6.5.1.2]
SLUN_17810: helicase [K10843; EC 5.6.2.4]
